Biosynthesis of unsaturated fatty acids in Corynebacterium afermentans subsp. lipophilum
Subsystem of 144184.3 (emmamglass/ProbioticsAndWomensHealth), a genome-scale metabolic model of Corynebacterium afermentans subsp. lipophilum. It holds 11 reactions and 2 genes.
The model file names no subsystems; reactions are grouped by the subsystem or pathway that their identifiers have in BiGG, VMH, KEGG or MetaCyc, so a group may be only a fragment of its pathway.
Gene identifiers with a prefix, such as rep:IE4803_CH02885, appear to be sequence matches in KEGG and can belong to other species.

- 3-Oxostearoyl-CoA + NADPH + H+ ⇌ 3-Hydroxystearoyl-CoA + NADP in the cytosol. rxn07573 (EC 1.1.1.-), encoded by rep:IE4803_CH02885.
- (5Z,8Z,11Z,14Z,17Z)-Icosapentaenoyl-CoA + H2O → Eicosapentaenoic acid + CoA + H+ in the cytosol. rxn11714 (EC 3.1.2.2), encoded by rst:ATY39_10555.
- 8,11,14-Icosatrienoyl-CoA + H2O → 8,11,14-Icosatrienoate + CoA + H+ in the cytosol. rxn11717 (EC 3.1.2.2), encoded by rst:ATY39_10555.
- Icosanoyl-CoA + H2O → Arachidic acid + CoA + H+ in the cytosol. Arachidoyl-Coa Hydrolase (EC 3.1.2.2), encoded by rst:ATY39_10555.
- Oleoyl-CoA + H2O → Oleate + CoA + H+ in the cytosol. Oleoyl-CoA hydrolase (EC 3.1.2.-, 3.1.2.2), encoded by rst:ATY39_10555.
- alpha-Linolenoyl-CoA + H2O → Linolenate + CoA + H+ in the cytosol. rxn11713 (EC 3.1.2.2), encoded by rst:ATY39_10555.
- strcoa + H2O → ocdca + CoA + H+ in the cytosol. Stearoyl-CoA hydrolase (EC 3.1.2.2), encoded by rst:ATY39_10555.
- (4Z,7Z,10Z,13Z,16Z,19Z)-Docosahexaenoyl-CoA + H2O → Docosahexaenoic acid + CoA + H+ in the cytosol. rxn11715 (EC 3.1.2.2), encoded by rst:ATY39_10555.
- Linoleoyl-CoA + H2O → Linoleate + CoA + H+ in the cytosol. LINOLEOYL-RXN (EC 3.1.2.-, 3.1.2.2), encoded by rst:ATY39_10555.
- gamma-Linolenoyl-CoA + H2O → Gamolenic acid + CoA + H+ in the cytosol. rxn11716 (EC 3.1.2.2), encoded by rst:ATY39_10555.
- Arachidonyl-CoA + H2O → Arachidonate + CoA + H+ in the cytosol. R08183 (EC 3.1.2.2), encoded by rst:ATY39_10555.